Pathway: Selenocompound metabolism - Butyrate-producing bacterium SS3/4
KEGG pathway bprs00450
Organism: Butyrate-producing bacterium SS3/4 (Prokaryotes > Bacteria > Clostridia > unclassified Eubacteriales)
Projected from a reference pathway through KEGG orthologs, so not all of it need apply to this organism.
Class: Metabolism > Metabolism of other amino acids

Reactions:
* L-Selenocysteine => L-Alanine + Hydrogen selenide. L-Selenocysteine + Reduced acceptor <=> Hydrogen selenide + L-Alanine + Acceptor (R03599, EC 4.4.1.16). Catalysed by cysteine desulfurase / selenocysteine lyase: CK3_11700.
* L-Selenocystathionine => Selenohomocysteine. L-Selenocystathionine + H2O <=> Selenohomocysteine + Ammonia + Pyruvate (R04941, EC 4.4.1.13). Catalysed by cysteine-S-conjugate beta-lyase: CK3_17900, CK3_19310.
* Selenohomocysteine => L-Selenomethionine. Selenohomocysteine + 5-Methyltetrahydropteroyltri-L-glutamate <=> L-Selenomethionine + Tetrahydropteroyltri-L-glutamate (R09365, EC 2.1.1.13). Catalysed by 5-methyltetrahydrofolate--homocysteine methyltransferase: CK3_22670; methionine synthase / methylenetetrahydrofolate reductase (NADH): CK3_01590.
* L-Selenomethionine => Selenomethionyl-tRNA(Met). ATP + L-Selenomethionine + tRNA(Met) <=> AMP + Diphosphate + Selenomethionyl-tRNA(Met) (R04773, EC 6.1.1.10). Catalysed by methionyl-tRNA synthetase: CK3_21230.
* Selenate => Selenite. Selenite + H2O + Ferricytochrome c <=> Selenate + Ferrocytochrome c (R07229, EC 1.97.1.9). Catalysed by putative selenate reductase FAD-binding subunit: CK3_12380.
* Selenite => Hydrogen selenide. Hydrogen selenide + 3 NADP+ + 3 H2O <=> Selenite + 3 NADPH + 5 H+ (R03596, EC 1.8.1.9). Catalysed by thioredoxin reductase (NADPH): CK3_07190, CK3_14590, CK3_19180.
* Methylselenic acid => Methaneselenol. 2 NADPH + 2 H+ + Methylselenic acid <=> 2 NADP+ + 2 H2O + Methaneselenol (R09372, EC 1.8.1.9). Catalysed by thioredoxin reductase (NADPH): CK3_07190, CK3_14590, CK3_19180.

Compounds on the reference map, across all species:
Protein; L-Alanine; Hydrogen selenide; Dimethyl selenide; Selenophosphoric acid; L-Selenomethionine; Selenomethionyl-tRNA(Met); Selenite; Adenylyl selenate; L-Selenocysteine; Se-Methyl-L-selenocysteine; Se-Methylselenomethionine; gamma-Glutamyl-Se-methylselenocysteine; Selenate; Selenohomocysteine; L-Selenocystathionine; Methaneselenol; L-Seryl-tRNA(Sec); L-Selenocysteinyl-tRNA(Sec); O-Phosphoseryl-tRNA(Sec); Selenodiglutathione; Glutathioselenol; Trimethylselenonium; 1-Methylseleno-N-acetyl-D-galactosamine; Methylselenic acid; Methylselenopyruvate; Methylselenocysteine Se-oxide
